superpathway of pyrimidine ribonucleosides salvage

Organism: Malus domestica
Source: MdomesticaCyc enzyme list, placed on PMN pathways by enzyme name (computationally predicted pathway/genome database)

Steps:
[pyrimidine ribonucleosides salvage II]
1. H+ + H2O + cytidine => uridine + ammonium (EC 3.5.4.5; CYTIDEAM2-RXN)
   enzyme: cytidine deaminase, encoded by MD02G1076800, MD15G1205500
2. uridine + H2O => D-ribofuranose + uracil (EC 3.2.2.3; URIDINE-NUCLEOSIDASE-RXN)
   enzyme: uridine nucleosidase, encoded by MD12G1022900, MD14G1019900
[pyrimidine nucleobases salvage I]
3. 5-phospho-α-D-ribose 1-diphosphate + uracil => diphosphate + UMP (EC 2.4.2.9; URACIL-PRIBOSYLTRANS-RXN)
   enzyme: uracil phosphoribosyltransferase, encoded by MD03G1037600, MD04G1136300, MD09G1012900, MD09G1021600, MD11G1038800, MD12G1150800, MD17G1013500
[pyrimidine ribonucleosides salvage I]
4. uridine + ATP => H+ + UMP + ADP (EC 2.7.1.48; URIDINEKIN-RXN)
   enzyme: uridine kinase, encoded by MD03G1037600, MD06G1207600, MD06G1207800, MD09G1012900, MD09G1021600, MD11G1038800, MD13G1024500, MD13G1052900, MD14G1218200, MD16G1027200, MD16G1051900, MD17G1013500
   follows step 1
5. cytidine + ATP => CMP + ADP + H+ (EC 2.7.1.48, 2.7.1.213; CYTIKIN-RXN)
   no enzyme is linked to this step in the database
[UTP and CTP de novo biosynthesis]
6. ATP + UMP => ADP + UDP (EC 2.7.4.22, 2.7.4.14; RXN-12002)
   enzyme: UMP kinase, encoded by MD02G1244500, MD04G1062600, MD07G1087100, MD07G1256100, MD09G1078000, MD12G1097200, MD14G1094100, MD15G1338200, MD00G1104800, MD01G1011700
7. ATP + UDP => ADP + UTP (EC 2.7.4.6; UDPKIN-RXN)
   no enzyme is linked to this step in the database
8. ATP + UTP + L-glutamine + H2O => 2 H+ + ADP + phosphate + CTP + L-glutamate (EC 6.3.4.2; CTPSYN-RXN)
   enzyme: CTP synthetase, encoded by MD03G1297300, MD10G1220500, MD10G1221000, MD11G1317100, MD13G1111200, MD00G1085100
[CMP phosphorylation]
9. ATP + CMP <=> ADP + CDP (EC 2.7.4.14, 2.7.4.25; RXN-11832)
   enzyme: CMP kinase, encoded by MD04G1062600, MD07G1087100, MD07G1256100, MD09G1078000, MD00G1104800
10. ATP + CDP => ADP + CTP (EC 2.7.4.6; CDPKIN-RXN)
   no enzyme is linked to this step in the database

Genes (34): MD02G1076800, MD15G1205500, MD12G1022900, MD14G1019900, MD03G1037600, MD04G1136300, MD09G1012900, MD09G1021600, MD11G1038800, MD12G1150800, MD17G1013500, MD06G1207600, MD06G1207800, MD13G1024500, MD13G1052900, MD14G1218200, MD16G1027200, MD16G1051900, MD02G1244500, MD04G1062600, MD07G1087100, MD07G1256100, MD09G1078000, MD12G1097200, MD14G1094100, MD15G1338200, MD00G1104800, MD01G1011700, MD03G1297300, MD10G1220500, MD10G1221000, MD11G1317100, MD13G1111200, MD00G1085100

Identifier: PWY-7196
Pathway class: Pyrimidine Nucleotide Salvage
Sub-pathways: CMP phosphorylation; UTP and CTP de novo biosynthesis; pyrimidine nucleobases salvage I; pyrimidine ribonucleosides salvage I; pyrimidine ribonucleosides salvage II
Linked pathways: cytidine -> transport
Evidence in the reference record: computational

Summary (from the reference record of this pathway):
General Background The essential ribonucleoside triphosphates (UTP and CTP) can be synthesized either de novo (see superpathway of pyrimidine ribonucleotides de novo biosynthesis) or by utilizing free pyrimidine bases (uracil and cytosine) or their nucleosides (uridine and cytidine) by importing them from the environment. Both free bases and nucleosides can be imported into the cell by specialized transporters [PMID 8982282, 22616996, 22857534]. On the other hand, nucleotides (which are phosphorylated) can not be imported due to their negative charge, and thus can not be salvaged from the environment. Salvage is very important for many types of organisms and cells. Studies with the plant Arabidopsis thaliana showed that uracil salvage is necessary for early development [PMID 19563437] and that uridine salvage plays a crucial role in photoassimilate allocation and partioning [PMID 21828290]. The inability to salvage uracil caused a light-dependent dramatic pale-green to albino phenotype, dwarfism and the inability to produce viable progeny in loss-of-function mutants [PMID 19563437]. In mammals it is generally accepted that only the liver and kidney maintain de novo pyrimidine and purine synthesis, and supply other tissues and organs, including the brain, with pyrimidine nucleosides (mainly uridine) and purine nucleosides and bases for nucleotide synthesis [PMID 11782482, 15772079, 16769123]. Any of the pyrimidine bases and pyrimidine nucleosides can in theory serve as a total source of pyrimidine for ribonucleoside triphosphates biosynthesis (and subsequently for deoxyribonucleoside triphosphates synthesis). It is well documented that yeast prefer to salvage nucleobases, while animals prefer the salvage of nucleosides. About This Pathway This superpathway combines multiple routes in which some organisms (including bacteria, yeast and plants) can salvage the pyrimidine ribonucleosides cytidine and uridine and convert them to the ribonucleotide UMP, which can serve as a precursor for the synthesis of all other pyrimidine nucleotides. Since most of the salvage enzymes have higher activity with uridine, most of the available cytidine is coverted to uridine by cytidine deaminase, EC 3.5.4.5, cytidine deaminase. Uridine is then converted to UMP in one of two routes. In the first route, this transformation is achieved in a single step by the enzyme uridine kinase (EC 2.7.1.48). In most organisms this enzyme is also active with cytidine, and thus can form CMP as well (although this has not been shown yet for the plant enzymes). In the second route, uridine is first hydrolyzed to the nucleobase uracil by uridine nucleosidase (EC 3.2.2.3), and the nucleobase is phosphoribosylated to UMP by the enzyme uracil phosphoribosyltransferase (EC 2.4.2.9). Mammals have not been included in this superpathway, since they do not have the enzyme uridine nucleosidase and thus can not convert uridine to uracil. They do utilize a nucleoside kinase-based pathway (see pyrimidine nucleobases salvage I).
